Riboflavin metabolism in Hyphomicrobium sp. (strain MC1)
Subsystem of Path2Models BMID000000141184, a genome-scale metabolic model of Hyphomicrobium sp. (strain MC1). It holds 15 reactions and 25 genes.
The model assigns no subsystems; reactions are grouped by the KEGG pathway of their KEGG reaction, so a group may be only a fragment of its pathway. Arrows are two-way because the pipeline did not curate directions.

1. ATP:FMN adenylyltransferase, EC 2.7.7.2
   H(+) + ATP + flavin mononucleotide ⇌ diphosphate(3-) + FAD  (intracellular)
   Genes: HYPMC_3848 or MetaCyc_GJ7O_3856_MONOMER

2. GTP 7,8-8,9-dihydrolase (diphosphate-forming), EC 3.5.4.25
   3 H2O + GTP ⇌ 2 H(+) + diphosphate(3-) + formate + 2,5-diamino-4-hydroxy-6-(5-phosphonatoribosylamino)pyrimidine(3-)  (intracellular)
   Genes: HYPMC_2770 or MetaCyc_GJ7O_1960_MONOMER or MetaCyc_GJ7O_2281_MONOMER or MetaCyc_GJ7O_2607_MONOMER or MetaCyc_GJ7O_2778_MONOMER

3. 2,5-Diamino-6-hydroxy-4-(5-phosphoribosylamino)-pyrimidine 2-aminohydrolase, EC 3.5.4.26
   H(+) + H2O + 2,5-diamino-4-hydroxy-6-(5-phosphonatoribosylamino)pyrimidine(3-) ⇌ NH4(+) + 5-amino-6-(5-phospho-D-ribosylamino)uracil  (intracellular)
   Genes: HYPMC_2772 or MetaCyc_GJ7O_2780_MONOMER

4. 5-amino-6-(5-phosphoribitylamino)uracil:NADP+ 1'-oxidoreductase, EC 1.1.1.193
   H(+) + 5-amino-6-(5-phospho-D-ribosylamino)uracil + NADPH ⇌ 5-amino-6-(5-phospho-D-ribitylamino)uracil + NADP(+)  (intracellular)
   Genes: HYPMC_2772 or MetaCyc_GJ7O_2780_MONOMER

5. R07280, EC 3.1.3.-
   5-amino-6-(D-ribitylamino)uracil + phosphate ⇌ 5-amino-6-(5-phospho-D-ribitylamino)uracil + H2O  (intracellular)

6. FMNH2:NADP+ oxidoreductase, EC 1.5.1.-, 1.5.1.29, 1.5.1.38, 1.5.1.39
   2 H(+) + flavin mononucleotide + NADPH ⇌ FMNH2 + NADP(+)  (intracellular)
   Genes: HYPMC_0136 or HYPMC_0433 or MetaCyc_GJ7O_134_MONOMER or MetaCyc_GJ7O_425_MONOMER or MetaCyc_GJ7O_856_MONOMER or MetaCyc_GJ7O_3089_MONOMER or MetaCyc_GJ7O_4709_MONOMER

7. R09083, EC 1.14.99.40
   5,6-dimethylbenzimidazole + H2O + D-erythrose 4-phosphate(2-) ⇌ FMNH2 + dioxygen  (intracellular)
   Genes: HYPMC_2288

8. FMNH2:NAD+ oxidoreductase, EC 1.5.1.-, 1.5.1.29, 1.5.1.39, 1.5.1.41, 1.5.1.42
   2 H(+) + NADH(2-) + flavin mononucleotide ⇌ FMNH2 + NAD(+)  (intracellular)
   Genes: HYPMC_0136 or HYPMC_0433 or MetaCyc_GJ7O_1864_MONOMER or MetaCyc_GJ7O_3970_MONOMER or MetaCyc_GJ7O_3971_MONOMER

9. D-ribulose 5-phosphate formate-lyase (L-3,4-dihydroxybutan-2-one 4-phosphate-forming), EC 4.1.99.12
   H(+) + 1-deoxy-L-glycero-tetrulose 4-phosphate + formate ⇌ D-ribulose 5-phosphate(2-)  (intracellular)
   Genes: HYPMC_2770 or MetaCyc_GJ7O_2778_MONOMER

10. riboflavin-5-phosphate phosphohydrolase (acid optimum), EC 3.1.3.-, 3.1.3.2
   H2O + flavin mononucleotide ⇌ riboflavin + phosphate  (intracellular)
   Genes: HYPMC_0078

11. ATP:riboflavin 5'-phosphotransferase, EC 2.7.1.26
   H(+) + flavin mononucleotide + ADP ⇌ riboflavin + ATP  (intracellular)
   Genes: HYPMC_3848 or MetaCyc_GJ7O_3856_MONOMER

12. 6,7-Dimethyl-8-(1-D-ribityl)lumazine:6,7-dimethyl-8-(1-D-ribityl)lumazine 2,3-butanediyltransferase, EC 2.5.1.9
   H(+) + riboflavin + 5-amino-6-(D-ribitylamino)uracil ⇌ H(+) + 2 6,7-dimethyl-8-(1-D-ribityl)lumazine  (intracellular)
   Genes: HYPMC_2771 or MetaCyc_GJ7O_2779_MONOMER or MetaCyc_GJ7O_2777_MONOMER

13. 5-amino-6-(D-ribitylamino)uracil butanedionetransferase, EC 2.5.1.78, 2.5.1.9
   H(+) + 6,7-dimethyl-8-(1-D-ribityl)lumazine + 2 H2O + phosphate ⇌ H(+) + 1-deoxy-L-glycero-tetrulose 4-phosphate + 5-amino-6-(D-ribitylamino)uracil  (intracellular)
   Genes: HYPMC_2769 or MetaCyc_GJ7O_2777_MONOMER

14. CTP:riboflavin 5'-phosphotransferase, EC 2.7.1.161
   H(+) + CDP + flavin mononucleotide ⇌ riboflavin + CTP(3-)  (intracellular)
   Genes: HYPMC_3848

15. GTP 8,9-hydrolase (phosphate-forming), EC 3.5.4.29
   3 H2O + GTP ⇌ 2 H(+) + 2-amino-5-formylamino-6-(1-D-ribosylamino)pyrimidin-4(3H)-one 5'-phosphate + 2 phosphate  (intracellular)
   Genes: MetaCyc_GJ7O_1960_MONOMER